Organism: Zostera marina
Source: ZmarinaCyc enzyme list, placed on PMN pathways by enzyme name (computationally predicted pathway/genome database)

Reactions in order:
1. 2 ATP + L-glutamine + hydrogen carbonate + H2O => L-glutamate + carbamoyl phosphate + 2 ADP + phosphate + 2 H+ (EC 6.3.5.5)
   enzyme: carbamoyl phosphate synthetase, encoded by Zosma05g21190, Zosma06g18800, Zosma05g02110, Zosma07g03070
2. L-aspartate + carbamoyl phosphate => H+ + N-carbamoyl-L-aspartate + phosphate (EC 2.1.3.2)
   enzyme: aspartate carbamoyltransferase, encoded by Zosma03g29550, Zosma07g00460
3. H+ + N-carbamoyl-L-aspartate => (S)-dihydroorotate + H2O (EC 3.5.2.3)
   enzyme: dihydroorotase, encoded by Zosma01g08200
4. an electron-transfer quinone + (S)-dihydroorotate [in] => an electron-transfer quinol + orotate [in] (EC 1.3.5.2; location: inner membrane (sensu Gram-negative Bacteria))
   enzyme: dihydroorotate dehydrogenase, encoded by Zosma01g21810
5. 5-phospho-α-D-ribose 1-diphosphate + orotate => orotidine 5'-phosphate + diphosphate (EC 2.4.2.10)
   enzyme: orotate phosphoribosyltransferase, encoded by Zosma05g30450
6. orotidine 5'-phosphate + H+ => UMP + CO2 (EC 4.1.1.23)
   enzyme: orotidine-5'-phosphate decarboxylase, encoded by Zosma05g30450
7. ATP + UMP => ADP + UDP (EC 2.7.4.22, 2.7.4.14)
   enzyme: UMP kinase, encoded by Zosma04g10790, Zosma01g00110, Zosma06g23640, Zosma04g23720, Zosma04g24520, Zosma07g01580, Zosma07g01610
8. ATP + UDP => ADP + UTP (EC 2.7.4.6)
   no enzyme is linked to this step in the database
9. ATP + UTP + L-glutamine + H2O => 2 H+ + ADP + phosphate + CTP + L-glutamate (EC 6.3.4.2)
   enzyme: CTP synthetase, encoded by Zosma05g06400, Zosma05g25100

Genes (18): Zosma05g21190, Zosma06g18800, Zosma05g02110, Zosma07g03070, Zosma03g29550, Zosma07g00460, Zosma01g08200, Zosma01g21810, Zosma05g30450, Zosma04g10790, Zosma01g00110, Zosma06g23640, Zosma04g23720, Zosma04g24520, Zosma07g01580, Zosma07g01610, Zosma05g06400, Zosma05g25100

Pathway name: superpathway of pyrimidine ribonucleotides de novo biosynthesis

Identifier: PWY0-162
Synonyms: pyrimidine biosynthesis
Pathway class: Pyrimidine Ribonucleotide De Novo Biosynthesis
Part of: superpathway of pyrimidine deoxyribonucleotides de novo biosynthesis
Sub-pathways: UTP and CTP de novo biosynthesis; UMP biosynthesis I
Linked pathways: L-glutamine -> L-glutamine biosynthesis I; L-aspartate -> L-aspartate biosynthesis; CTP -> UTP and CTP dephosphorylation I -> pyrimidine deoxyribonucleotides de novo biosynthesis I
Evidence in the reference record: computational

Summary (from the reference record of this pathway):
General Background Pyrimidine and purine nucleoside triphosphates are the activated precursors of DNA and RNA. The pyrimidine deoxyribonucleoside triphosphates dCTP and dTTP are incorporated into DNA while the ribonucleoside triphosphates CTP and UTP are incorporated into RNA. In addition, their diphosphates form activated derivatives of other molecules, such as UDP-α-D-glucose, CMP-3-deoxy-β-D-manno-octulosonate and dTDP-α-D-fucopyranose, for use in biosynthesis of polysaccharides, glycoproteins and phospholipids [PMID 9576794, 12369616, 16024685, 16669783]. In addition to de novo biosynthesis, salvage pathways reutilize exogenous free bases and nucleosides and some of the resulting pyrimidine nucleotides can enter the de novo biosynthesis pathways (see pyrimidine ribonucleosides salvage I, pyrimidine nucleobases salvage I and pyrimidine deoxyribonucleosides salvage). The de novo biosynthetic pathways consume relatively large amounts of high energy phosphate and reducing power, and thus organisms prefer to use salvage pathways when possible. However, the de novo biosynthetic pathways are necessary when exogenous precursors are limiting. In order to conserve resources, the de novo pathways are regulated both by allosteric enzymes and at the gene expression level. These essential, evolutionarily conserved biosynthetic and salvage pathways are found in both prokaryotes and eukaryotes. The pyrimidine nucleotide de novo biosynthetic pathway derives in part from the central metabolic precursors oxaloacetate and D-ribose 5-phosphate. L-aspartate, a precursor of pyrimidine ribonucleotides, is derived from oxaloacetate, which is generated in the TCA cycle. About This Pathway The de novo biosynthesis of UMP appears to be one of the most ancient biochemical pathways as it is evolutionary conserved in all species. The pathway converts hydrogencarbonate, L-glutamine, L-aspartate and 5-phospho-α-D-ribose 1-diphosphate (PRPP) to UMP (UMP), a pyrimidine nucleotide that can be subsequently converted to all other pyrimidine nucleotides. The enzyme UMP kinase catalyzes the phosphorylation of UMP to form UDP. The eukaryotic enzyme also catalyzes the phosphorylation of CMP to CDP, and was thus named UMP/CMP kinase [PMID 15604701]. The penultimate enzyme in this pathway, nucleoside diphosphate kinase (NDK), catalyzes a reaction in which the terminal phosphate of a nucleoside triphosphate is transferred to a nucleoside diphosphate - in this case, the transfer of a phosphate from the purine ATP to the pyrimidine UDP, forming UTP. The enzyme has a broad substrate specificity, and is involved in the biosynthesis of several nucleoside-triphosphates, including formation of CTP from CDP. Interconversion between thymidine and cytidine nucleotides is possible only at the level of nucleoside triphosphates, by the glutamine (or ammonia)-dependent enzyme CTP synthase.
